# Solute transport > primary active transport > V-type ATPase complex > membrane V0 subcomplex > subunit e

Organism: Eucalyptus grandis
Source: MapMan bin assignment (PLAZA 5.0)

Genes assigned to this bin (2):
- Eucgr.F00645
- LOC104450275 (V-type proton ATPase subunit e1)

Identifier: 24.1.1.1.4
Parent bin: Solute transport > primary active transport > V-type ATPase complex > membrane V0 subcomplex
